MapMan bin: Vesicle trafficking > post-Golgi trafficking > target membrane fusion > membrane fusion complexes > Qa-type SNARE components > SYP3-group component
Species: Triticum aestivum
Database: MapMan bin assignment (PLAZA 5.0)
Identifier: 22.3.5.1.1.3
Parent bin: Vesicle trafficking > post-Golgi trafficking > target membrane fusion > membrane fusion complexes > Qa-type SNARE components

Genes assigned to this bin (3):
- LOC123077533 (syntaxin-32)
- LOC123069003 (syntaxin-32)
- LOC123060461 (syntaxin-32)
